Pectin degradation in Halosaccharopolyspora lacisalsi

Class: Glycan metabolism. Proteins placed by automatic annotation (unreviewed entries).

Sub-pathway: 2-dehydro-3-deoxy-D-gluconate from pectin
Step 4 of 5: 5-dehydro-4-deoxy-D-glucuronate isomerase (EC 5.3.1.17). Genes: kduI (FHX42_001085, A0A839DU00)
  5-dehydro-4-deoxy-D-glucuronate = 3-deoxy-D-glycero-2,5-hexodiulosonate [RHEA:23896]
